N(7)-methylguanine-tRNA biosynthesis in Spiroplasma chinense

Class: tRNA modification. Proteins placed by automatic annotation (unreviewed entries).

Member: tRNA (guanine(46)-N(7))-methyltransferase (EC 2.1.1.33). Genes: trmB (SCHIN_v1c01250, A0A5B9Y3I7)
  guanosine(46) in tRNA + S-adenosyl-L-methionine = N(7)-methylguanosine(46) in tRNA + S-adenosyl-L-homocysteine [RHEA:42708]
